Pathway: Phosphonate and phosphinate metabolism - Prodigiosinella confusarubida ATCC 39006
KEGG pathway sera00440
Organism: Prodigiosinella confusarubida ATCC 39006 (Prokaryotes > Bacteria > Enterobacteria > Prodigiosinella)
Projected from a reference pathway through KEGG orthologs, so not all of it need apply to this organism.
Class: Metabolism > Metabolism of other amino acids

Natural products containing carbon-phosphorous bonds, so-called C-P compounds, are derivatives of phosphonate and phosphinate with substitution of alkyl group for hydrogen of phosphorus-hydrogen bonds. C-P compounds have been found in many organisms, but only protists and bacteria, mostly Actinobacteria, have biosynthetic capacity. A common reaction in the biosynthetic pathway is C-P bond forming reaction from phosphoenolpyruvate (PEP) to phosphonopyruvate (PnPy) catalyzed by PEP phosphomutase. 2-Aminoethylphosphonate (AEP) is the most abundant C-P compound in the natural world. AEP derivatives include phosphonoprotein, phosphonoglycan, and phosphonolipid. Other known C-P compounds are bioactive substances used in medicine (antibiotics) and agriculture (herbicide) such as fosfomycin, FR-33289, rhizocticin, and bialaphos.

Reactions:
Methylphosphonate => alpha-D-Ribose 1-methylphosphonate 5-triphosphate. ATP + Methylphosphonate <=> alpha-D-Ribose 1-methylphosphonate 5-triphosphate + Adenine (R10185, EC 2.7.8.37). Catalysed by alpha-D-ribose 1-methylphosphonate 5-triphosphate synthase subunit PhnL: phnL (Ser39006_017190); alpha-D-ribose 1-methylphosphonate 5-triphosphate synthase subunit PhnI: Ser39006_017205; alpha-D-ribose 1-methylphosphonate 5-triphosphate synthase subunit PhnH: phnH (Ser39006_017210); alpha-D-ribose 1-methylphosphonate 5-triphosphate synthase subunit PhnG: phnG (Ser39006_017215).
alpha-D-Ribose 1-methylphosphonate 5-triphosphate => alpha-D-Ribose 1-methylphosphonate 5-phosphate. alpha-D-Ribose 1-methylphosphonate 5-triphosphate + H2O <=> alpha-D-Ribose 1-methylphosphonate 5-phosphate + Diphosphate (R10186, EC 3.6.1.63). Catalysed by alpha-D-ribose 1-methylphosphonate 5-triphosphate diphosphatase: Ser39006_017185.
alpha-D-Ribose 1-methylphosphonate 5-phosphate => Methane + alpha-D-Ribose 1,2-cyclic phosphate 5-phosphate. alpha-D-Ribose 1-methylphosphonate 5-phosphate + S-Adenosyl-L-methionine + Reduced acceptor <=> alpha-D-Ribose 1,2-cyclic phosphate 5-phosphate + Methane + L-Methionine + 5'-Deoxyadenosine + Acceptor (R10204, EC 4.7.1.1). Catalysed by alpha-D-ribose 1-methylphosphonate 5-phosphate C-P lyase: Ser39006_017200.
alpha-D-Ribose 1,2-cyclic phosphate 5-phosphate => D-Ribose 1,5-bisphosphate. alpha-D-Ribose 1,2-cyclic phosphate 5-phosphate + H2O <=> D-Ribose 1,5-bisphosphate (R10205, EC 3.1.4.55). Catalysed by phosphoribosyl 1,2-cyclic phosphate phosphodiesterase: Ser39006_017175.
